NADH dehydrogenase in Cobetia marina JCM 21022

Genome GCF_001720485.1 (Gammaproteobacteria); 4 of 15 orthologous groups present.

- NuoL, Membrane H+-translocase/NADH:ubiquinone oxidoreductase subunit 5 (chain L)/Multisubunit Na+/H+ antiporter, MnhA subunit (COG1009; EC 7.1.1.2): BFX80_RS15845 (WP_084209403.1, 930 aa)
  a ubiquinone + NADH + 5 H(+)(in) = a ubiquinol + NAD(+) + 4 H(+)(out)
- NuoI, Formate hydrogenlyase subunit 6/NADH:ubiquinone oxidoreductase 23 kD subunit (chain I) (COG1143; EC 7.1.1.2): BFX80_RS09725 (WP_084208723.1, 633 aa)
  a ubiquinone + NADH + 5 H(+)(in) = a ubiquinol + NAD(+) + 4 H(+)(out)
- NuoF, NADH:ubiquinone oxidoreductase, NADH-binding 51 kD subunit (chain F) (COG1894; EC 7.1.1.2): BFX80_RS15320 (WP_084209348.1, 590 aa)
  a ubiquinone + NADH + 5 H(+)(in) = a ubiquinol + NAD(+) + 4 H(+)(out)
- NuoE, NADH:ubiquinone oxidoreductase 24 kD subunit (chain E) (COG1905; EC 7.1.1.2): BFX80_RS15320 (WP_084209348.1, 590 aa)
  a ubiquinone + NADH + 5 H(+)(in) = a ubiquinol + NAD(+) + 4 H(+)(out)
Not found in this genome: NuoB (COG0377), NuoD (COG0649), NuoK (COG0713), NuoA (COG0838), NuoJ (COG0839), NuoC (COG0852), NuoH (COG1005), NuoN (COG1007), NuoM (COG1008), NuoG (COG1034), NDUFA12 (COG3761)
